A KEGG organism pathway
Organism: Hydractinia symbiolongicarpus (Eukaryotes > Animals > other Eumetazoa > Cnidarians)
Projected from a reference pathway through KEGG orthologs, so not all of it need apply to this organism.

## Interactions and regulation (reference wiring, genes placed by orthology)
* Key: -> activation, -| inhibition, => induced expression, =| repressed expression, --- binding, -+- dissociation, ..> indirect effect, -/- lost interaction, ... state change.
* Acetylcholine -> 130656943 [CHRM1] group (130656943 [CHRM1], 130641299 [CHRM2], 130612085 [CHRM3], 130656983 [CHRMN])
* L-Adrenaline/L-Noradrenaline -> 130622174 [ADRA1A] group (130622174 [ADRA1A], 130624101 [ADRA1A], 130642041 [ADRA1A], 130642422 [ADRA1A], 130653620 [ADRA1A], 130614823 [ADRA1D], 130623067 [ADRA2A], 130613314 [ADRA2B], 130641430 [ADRA2B], 130645527 [ADRB2], 130645587 [ADRB2])
* Dopamine -> 130636572 [DRD1]/130613079 [DRD2]
* Anandamide/2-Arachidonoylglycerol -> 130649417 [CNR2]
* 2-Acetyl-1-alkyl-sn-glycero-3-phosphocholine -> 130655542 [PTAFR]
* Calcitonin -> 130622648 [CALCRL]
* 130622481 [LYNX1] -> 130649332 [CHRNA9]/130655754 [CHRNA9]/130636721 [CHRNA10]
* N-Acetylaspartylglutamate -> 130655997 [GRIN1]
* 4-Aminobutanoate -> 130621980 [GABRA] group (130621980 [GABRA], 130622258 [GABRB], 130622546 [GABRB], 130622257 [GABRG], 130655578 [GABRP], 130622676 [GABRR], 130649245 [GABRR], 130628525 [GABRQ])
* Acetylcholine -> 130649332 [CHRNA9]/130655754 [CHRNA9]/130636721 [CHRNA10]
* Serotonin -> 130613146 [HTR1] group (130613146 [HTR1], 130613233 [HTR1], 130622611 [HTR1], 130625414 [HTR1], 130625417 [HTR1], 130654880 [HTR1], 130612547 [HTR2], 130612640 [HTR7])
* Histamine -> 130636314 [HRH2]/130644371 [HRH2]/130649551 [HRH3]
* Tyramine/Tryptamine/Octopamine -> 130622059 [TAAR]
* ATP/UTP/ADP -> 130623910 [P2RX4]
* L-Glutamate -> 130655997 [GRIN1]
* L-Aspartate -> 130655997 [GRIN1]
* L-Cysteate -> 130655997 [GRIN1]
* L-Homocysteic acid -> 130655997 [GRIN1]
* 130642138 [GPHA2] -> 130642119 [TSHR]
* Melatonin -> 130656117 [MTNR1A]
* Glycine -> 130614433 [GLRA1]/130648925 [GLRA1]/130614413 [GLRA3]
* beta-Alanine -> 130614433 [GLRA1]/130648925 [GLRA1]/130614413 [GLRA3]
* Taurine -> 130614433 [GLRA1]/130648925 [GLRA1]/130614413 [GLRA3]
* Bombesin -> 130636978 [BRS3]
* Morphine -> 130629874 [OPRL1]
* Endomorphin-1/Endomorphin-2 -> 130629874 [OPRL1]
* Prostaglandin E2 -> 130641566 [PTGER4]
* Sphingosine 1-phosphate/Sphinganine 1-phosphate -> 130637033 [S1PR2]
* L-Glutamate/L-Aspartate/L-Cysteate -> 130647611 [GRM2] group (130647611 [GRM2], 130636897 [GRM3], 130645179 [GRM3], 130648584 [GRM3], 130654416 [GRM4], 130628763 [GRM7], 130641924 [GRM7], 130648804 [GRM7], 130644381 [GRM8], 130648458 [GRM8])
* Adenosine -> 130641305 [ADORA2A]/130645745 [ADORA2A]
* ATP/UTP/ADP -> 130649411 [LPAR6]/130636960 [P2RY8]
* 4-Aminobutanoate -> 130628615 [GABBR]/130629125 [GABBR]/130655224 [GABBR]
* Progesterone -> 130655604 [PGRMC1_2]
* Progesterone -> 130655604 [PGRMC1_2]

## Genes
* 130656943: muscarinic acetylcholine receptor M1 [K04129]
* 130641299: muscarinic acetylcholine receptor M2 [K04130]
* 130612085: muscarinic acetylcholine receptor M3 [K04131]
* 130656983: muscarinic acetylcholine receptor [K04134]
* 130622174: alpha-1A adrenergic receptor-like [K04135]
* 130624101: melanocortin receptor 4-like [K04135]
* 130642041: beta-1 adrenergic receptor-like [K04135]
* 130642422: alpha-1A adrenergic receptor-like [K04135]
* 130653620: histamine H2 receptor-like [K04135]
* 130614823: adrenergic receptor alpha-1D [K04137]
* 130623067: 5-hydroxytryptamine receptor 4-like [K04138]
* 130613314: D(2) dopamine receptor A-like [K04139]
* 130641430: octopamine receptor-like [K04139]
* 130645527: histamine H2 receptor-like [K04142]
* 130645587: beta-2 adrenergic receptor-like [K04142]
* 130636572: dopamine receptor D1 [K04144]
* 130613079: dopamine receptor D2 [K04145]
* 130636314: alpha-1A adrenergic receptor-like [K04150]
* 130644371: octopamine receptor-like [K04150]
* 130649551: histamine receptor H3 [K04151]
* 130613146: 5-hydroxytryptamine receptor 1-like [K04153]
* 130613233: 5-hydroxytryptamine receptor 1F-like [K04153]
* 130622611: alpha-1A adrenergic receptor-like [K04153]
* 130625414: uncharacterized protein LOC130625414 [K04153]
* 130625417: cholecystokinin receptor-like [K04153]
* 130654880: 5-hydroxytryptamine receptor 1F-like [K04153]
* 130612547: 5-hydroxytryptamine receptor 2 [K04157]
* 130612640: 5-hydroxytryptamine receptor 7 [K04163]
* 130622133: neuropeptide Y receptor type 1-like [K04166]
* 130636978: bombesin receptor subtype-3 [K04170]
* 130656302: apelin receptor [K04174]
* 130647383: putative neuropeptide Y receptor type 6 [K04194]
* 130630198: melanocortin 1 receptor [K04199]
* 130621231: melanocortin 4 receptor [K04202]
* 130635466: neuropeptide Y receptor type 1 [K04204]
* 130629633: neuropeptide Y receptor type 4-like [K04206]
* 130654067: C-C chemokine receptor type 3-like [K04206]
* 130629045: neuropeptide Y receptor type 5 [K04207]
* 130629874: nociceptin receptor [K04216]
* 130636376: prolactin-releasing peptide receptor-like [K04218]
* 130613380: somatostatin receptor 4 [K04220]
* 130645619: galanin receptor 1 [K04230]
* 130644396: hypocretin (orexin) receptor 1 [K04238]
* 130628869: delta-type opioid receptor-like [K04240]
* 130630599: bombesin receptor subtype-3-like [K04240]
* 130641325: follicle stimulating hormone receptor [K04247]
* 130642119: thyrotropin receptor [K04249]
* 130641566: prostaglandin E receptor 4 [K04261]
* 130641305: melanocortin receptor 5-like [K04266]
* 130645745: trace amine-associated receptor 8b-like isoform X1 [K04266]
* 130649411: lysophosphatidic acid receptor 6 [K04273]
* 130649417: cannabinoid receptor 2 [K04278]
* 130655542: platelet-activating factor receptor [K04279]
* 130622111: thyrotropin-releasing hormone receptor [K04282]
* 130655097: growth hormone secretagogue receptor [K04284]
* 130656117: melatonin receptor type 1A [K04285]
* 130637033: uncharacterized protein LOC130637033 [K04292]
* 130612961: prolactin releasing hormone receptor [K04314]
* 130622648: calcitonin receptor-like [K04577]
* 130621659: corticotropin releasing hormone receptor 1 [K04578]
* 130621660: corticotropin releasing hormone receptor 2 [K04579]
* 130647611: metabotropic glutamate receptor 2 [K04605]
* 130636897: metabotropic glutamate receptor 3-like [K04606]
* 130645179: metabotropic glutamate receptor 3-like [K04606]
* 130648584: metabotropic glutamate receptor 3-like [K04606]
* 130654416: metabotropic glutamate receptor 8-like isoform X1 [K04607]
* 130628763: G-protein coupled receptor family C group 6 member A-like [K04609]
* 130641924: metabotropic glutamate receptor 7-like [K04609]
* 130648804: metabotropic glutamate receptor 3-like [K04609]
* 130644381: metabotropic glutamate receptor 8-like [K04610]
* 130648458: metabotropic glutamate receptor 3-like [K04610]
* 130628615: gamma-aminobutyric acid type B receptor subunit 2-like [K04615]
* 130629125: gamma-aminobutyric acid type B receptor subunit 2-like [K04615]
* 130655224: gamma-aminobutyric acid type B receptor subunit 2-like [K04615]
* 130649332: neuronal acetylcholine receptor subunit alpha-9-like isoform X1 [K04810]
* 130655754: neuronal acetylcholine receptor subunit alpha-10-like isoform X1 [K04810]
* 130636721: nicotinic acetylcholine receptor alpha-10 [K04811]
* 130622059: beta-2 adrenergic receptor-like [K05051]
* 130629199: melanin-concentrating hormone receptor 2 [K05054]
* 130621980: gamma-aminobutyric acid receptor subunit alpha [K05175]
* 130622258: gamma-aminobutyric acid receptor subunit beta-3-like [K05181]
* 130622546: gamma-aminobutyric acid receptor subunit beta-like [K05181]
* 130622257: gamma-aminobutyric acid receptor subunit gamma [K05186]
* 130655578: gamma-aminobutyric acid receptor subunit pi [K05189]
* 130622676: glycine receptor subunit alpha-2-like [K05190]
* 130649245: gamma-aminobutyric acid receptor subunit rho-3-like isoform X1 [K05190]
* 130628525: gamma-aminobutyric acid receptor subunit theta [K05192]
* 130614433: glycine receptor subunit alpha-2-like [K05193]
* 130648925: glycine receptor subunit alpha-3-like isoform X1 [K05193]
* 130614413: glycine receptor alpha-3 [K05195]
* 130655997: glutamate receptor ionotropic, NMDA 1 [K05208]
* 130623910: P2X purinoceptor 4 [K05218]
* 130649256: motilin receptor [K05266]
* 130648169: neuropeptide S receptor [K08376]
* 130640847: neuropeptides B/W receptor 2 [K08377]
* 130629460: prolactin-releasing peptide receptor-like [K08378]
* 130636960: adrenocorticotropic hormone receptor-like [K08386]
* 130613539: relaxin family peptide receptor 3 [K08397]
* 130655604: membrane-associated progesterone receptor component 2-like [K17278]
* 130622481: Ly-6/neurotoxin-like protein 1 [K25369]
* 130642138: glycoprotein hormone alpha-2 [K25483]

Name of this pathway: Neuroactive ligand-receptor interaction - Hydractinia symbiolongicarpus
KEGG pathway hsy04080
Class: Environmental Information Processing > Signaling molecules and interaction
